TRNA-queuosine biosynthesis in Bhargavaea cecembensis DSE10

Class: tRNA modification. Proteins placed by automatic annotation (unreviewed entries).

Member: preQ1 synthase (EC 1.7.1.13). Genes: queF (C772_00827, M7NIW8)
  7-aminomethyl-7-carbaguanine + 2 NADP(+) = 7-cyano-7-carbaguanine + 2 NADPH + 3 H(+) [RHEA:13409]
Member: tRNA-guanosine(34) preQ1 transglycosylase (EC 2.4.2.29). Genes: tgt (C772_02107, M7NF84)
  7-aminomethyl-7-carbaguanine + guanosine(34) in tRNA = 7-aminomethyl-7-carbaguanosine(34) in tRNA + guanine [RHEA:24104]
Member: S-adenosylmethionine:tRNA ribosyltransferase-isomerase (EC 2.4.99.17). Genes: queA (C772_02106, M7NW15)
  7-aminomethyl-7-carbaguanosine(34) in tRNA + S-adenosyl-L-methionine = epoxyqueuosine(34) in tRNA + adenine + L-methionine + 2 H(+) [RHEA:32155]
Member: epoxyqueuosine reductase (EC 1.17.99.6). Genes: queG (C772_03073, M7NCI7)
  epoxyqueuosine(34) in tRNA + AH2 = queuosine(34) in tRNA + A + H2O [RHEA:32159]
